Pathway: Valine, leucine and isoleucine biosynthesis - Glycine max (soybean)
KEGG pathway gmx00290
Organism: Glycine max (soybean) (Eukaryotes > Plants > Eudicots > Pea family)
Derived from the reference map by orthology, which does not show that the pathway is active here.
Class: Metabolism > Amino acid metabolism

[Valine/isoleucine biosynthesis, pyruvate => valine / 2-oxobutanoate => isoleucine (module M00019, complete in this genome)]
1. Pyruvate => (S)-2-Acetolactate. (S)-2-Acetolactate + CO2 <=> 2 Pyruvate (R00226, EC 2.2.1.6). Catalysed by acetolactate synthase I/II/III large subunit: 100782250, 100783934, 100798203, AHAS3 (100812402); acetolactate synthase I/III small subunit: 100779210, 100810297.
2. (S)-2-Acetolactate <=> 3-Hydroxy-3-methyl-2-oxobutanoic acid (R05071, EC 1.1.1.86). Catalysed by ketol-acid reductoisomerase: 100789879, 100799921, 100812763.
3. 3-Hydroxy-3-methyl-2-oxobutanoic acid <=> (R)-2,3-Dihydroxy-3-methylbutanoate. (R)-2,3-Dihydroxy-3-methylbutanoate + NADP+ <=> 3-Hydroxy-3-methyl-2-oxobutanoic acid + NADPH + H+ (R04440, EC 1.1.1.86). Catalysed by ketol-acid reductoisomerase: 100789879, 100799921, 100812763.
Alternative to steps 2-3: (S)-2-Acetolactate => (R)-2,3-Dihydroxy-3-methylbutanoate. (R)-2,3-Dihydroxy-3-methylbutanoate + NADP+ <=> (S)-2-Acetolactate + NADPH + H+ (R04439, EC 1.1.1.86). Catalysed by ketol-acid reductoisomerase: 100789879, 100799921, 100812763.
4. (R)-2,3-Dihydroxy-3-methylbutanoate => 3-Methyl-2-oxobutanoic acid. (R)-2,3-Dihydroxy-3-methylbutanoate <=> 3-Methyl-2-oxobutanoic acid + H2O (R04441, EC 4.2.1.9). Catalysed by dihydroxy-acid dehydratase: 100806689.
5. 3-Methyl-2-oxobutanoic acid => L-Valine. L-Valine + 2-Oxoglutarate <=> 3-Methyl-2-oxobutanoic acid + L-Glutamate (R01214, EC 2.6.1.42). Catalysed by branched-chain amino acid aminotransferase: 100775369, 100778177, 100778723, 100782644, 100783594, 100798328, 100818776, 100820279.
6. New starting compound: 2-Oxobutanoate => (S)-2-Aceto-2-hydroxybutanoate. Pyruvate + 2-Oxobutanoate <=> (S)-2-Aceto-2-hydroxybutanoate + CO2 (R08648, EC 2.2.1.6). Catalysed by acetolactate synthase I/II/III large subunit: 100782250, 100783934, 100798203, AHAS3; acetolactate synthase I/III small subunit: 100779210, 100810297.
7. (S)-2-Aceto-2-hydroxybutanoate <=> (R)-3-Hydroxy-3-methyl-2-oxopentanoate (R05069, EC 1.1.1.86). Catalysed by ketol-acid reductoisomerase: 100789879, 100799921, 100812763.
8. (R)-3-Hydroxy-3-methyl-2-oxopentanoate <=> (R)-2,3-Dihydroxy-3-methylpentanoate. (R)-2,3-Dihydroxy-3-methylpentanoate + NADP+ <=> (R)-3-Hydroxy-3-methyl-2-oxopentanoate + NADPH + H+ (R05068, EC 1.1.1.86). Catalysed by ketol-acid reductoisomerase: 100789879, 100799921, 100812763.
9. (R)-2,3-Dihydroxy-3-methylpentanoate => (S)-3-Methyl-2-oxopentanoic acid. (R)-2,3-Dihydroxy-3-methylpentanoate <=> (S)-3-Methyl-2-oxopentanoic acid + H2O (R05070, EC 4.2.1.9). Catalysed by dihydroxy-acid dehydratase: 100806689.
10. (S)-3-Methyl-2-oxopentanoic acid => L-Isoleucine. L-Isoleucine + 2-Oxoglutarate <=> (S)-3-Methyl-2-oxopentanoic acid + L-Glutamate (R02199, EC 2.6.1.42). Catalysed by branched-chain amino acid aminotransferase: 100775369, 100778177, 100778723, 100782644, 100783594, 100798328, 100818776, 100820279.

[Leucine biosynthesis, 2-oxoisovalerate => 2-oxoisocaproate (module M00432, complete in this genome)]
1. 3-Methyl-2-oxobutanoic acid + Acetyl-CoA => alpha-Isopropylmalate. alpha-Isopropylmalate + CoA <=> Acetyl-CoA + 3-Methyl-2-oxobutanoic acid + H2O (R01213, EC 2.3.3.13). Catalysed by 2-isopropylmalate synthase: 100776166, 100778148, 100788955, 100797422, 100807538, 100812918, 100816439, N-56 (547778).
2. alpha-Isopropylmalate <=> (2R,3S)-3-Isopropylmalate. alpha-Isopropylmalate <=> 2-Isopropylmaleate + H2O (R03968, EC 4.2.1.33). Catalysed by 3-isopropylmalate/(R)-2-methylmalate dehydratase large subunit: 100780547, 100787098, 100811656; 3-isopropylmalate/(R)-2-methylmalate dehydratase small subunit: 100782688, 100809737. Then: (2R,3S)-3-Isopropylmalate <=> 2-Isopropylmaleate + H2O (R04001, EC 4.2.1.33). Catalysed by 3-isopropylmalate/(R)-2-methylmalate dehydratase large subunit: 100780547, 100787098, 100811656; 3-isopropylmalate/(R)-2-methylmalate dehydratase small subunit: 100782688, 100809737.
3. (2R,3S)-3-Isopropylmalate => 4-Methyl-2-oxopentanoate. (2R,3S)-3-Isopropylmalate + NAD+ <=> (2S)-2-Isopropyl-3-oxosuccinate + NADH + H+ (R04426, EC 1.1.1.85). Catalysed by 3-isopropylmalate dehydrogenase: 100793433, 100807689, 100810468. Then: 4-Methyl-2-oxopentanoate + CO2 <=> (2S)-2-Isopropyl-3-oxosuccinate (R01652). Non-enzymatic.

[Isoleucine biosynthesis, pyruvate => 2-oxobutanoate (module M00535, partly present)]
1. Pyruvate => (R)-2-Methylmalate. Reaction R07399. No gene is listed for this step.
2. (R)-2-Methylmalate => 2-Methylmaleate. (R)-2-Methylmalate <=> 2-Methylmaleate + H2O (R03896, EC 4.2.1.35). Catalysed by 3-isopropylmalate/(R)-2-methylmalate dehydratase large subunit: 100780547, 100787098, 100811656; 3-isopropylmalate/(R)-2-methylmalate dehydratase small subunit: 100782688, 100809737.
3. 2-Methylmaleate => D-erythro-3-Methylmalate. 2-Methylmaleate + H2O <=> D-erythro-3-Methylmalate (R03898, EC 4.2.1.35). Catalysed by 3-isopropylmalate/(R)-2-methylmalate dehydratase large subunit: 100780547, 100787098, 100811656; 3-isopropylmalate/(R)-2-methylmalate dehydratase small subunit: 100782688, 100809737.
4. D-erythro-3-Methylmalate => 2-Oxobutanoate. 2-Oxobutanoate + CO2 + NADH + H+ <=> D-erythro-3-Methylmalate + NAD+ (R00994, EC 1.1.1.85). Catalysed by 3-isopropylmalate dehydrogenase: 100793433, 100807689, 100810468.

[Further reactions]
L-Threonine => 2-Oxobutanoate. L-Threonine <=> 2-Oxobutanoate + Ammonia (R00996, EC 4.3.1.19). Catalysed by threonine dehydratase: 100777200, 100802802.
L-Leucine <=> 4-Methyl-2-oxopentanoate. L-Leucine + 2-Oxoglutarate <=> 4-Methyl-2-oxopentanoate + L-Glutamate (R01090, EC 2.6.1.42). Catalysed by branched-chain amino acid aminotransferase: 100775369, 100778177, 100778723, 100782644, 100783594, 100798328, 100818776, 100820279.

[Compounds on the reference map, across all species]
Pyruvate; Acetyl-CoA; 2-Oxobutanoate; L-Leucine; 3-Methyl-2-oxobutanoic acid; L-Valine; L-Threonine; 4-Methyl-2-oxopentanoate; L-Isoleucine; (S)-3-Methyl-2-oxopentanoic acid; 2-Methylmaleate; alpha-Isopropylmalate; (R)-2-Methylmalate; 2-Isopropylmaleate; 3-Hydroxy-3-methyl-2-oxobutanoic acid; (2S)-2-Isopropyl-3-oxosuccinate; (R)-2,3-Dihydroxy-3-methylbutanoate; (2R,3S)-3-Isopropylmalate; (S)-2-Aceto-2-hydroxybutanoate; (R)-2,3-Dihydroxy-3-methylpentanoate; (S)-2-Acetolactate; D-erythro-3-Methylmalate; (R)-3-Hydroxy-3-methyl-2-oxopentanoate

[Modules complete in this genome]
Valine/isoleucine biosynthesis, pyruvate => valine / 2-oxobutanoate => isoleucine (M00019)
Isoleucine biosynthesis, threonine => 2-oxobutanoate => isoleucine (M00570)
Leucine biosynthesis, 2-oxoisovalerate => 2-oxoisocaproate (M00432)

[Related pathways]
Glycine, serine and threonine metabolism; Valine, leucine and isoleucine degradation; Pyruvate metabolism

[References]
Xu H et al. Isoleucine biosynthesis in Leptospira interrogans serotype lai strain 56601 proceeds via a threonine-independent pathway. J Bacteriol 186:5400-9 (2004) doi:10.1128/JB.186.16.5400-5409.2004
